MapMan bin: RNA processing > pre-mRNA splicing
Species: Triticum aestivum
Database: MapMan bin assignment (PLAZA 5.0)
Identifier: 16.2
Parent bin: RNA processing
Child terms with annotated genes: RNA processing > pre-mRNA splicing > U2-type-intron-specific major spliceosome (183); RNA processing > pre-mRNA splicing > U1/U2/U4/U5-associated Sm accessory ribonucleoprotein complex (25); RNA processing > pre-mRNA splicing > U6-associated LSm accessory ribonucleoprotein complex (29); RNA processing > pre-mRNA splicing > U12-type-intron-specific minor spliceosome (36); RNA processing > pre-mRNA splicing > spliceosome-associated non-snRNP MOS4-associated complex (MAC) (70); RNA processing > pre-mRNA splicing > spliceosome-associated non-snRNP factor activities (87); RNA processing > pre-mRNA splicing > spliceosome assembly and disassembly (52); RNA processing > pre-mRNA splicing > intron-lariat-RNA degrading (3)

RNA processing > pre-mRNA splicing > U2-type-intron-specific major spliceosome (183):
LOC123155675, LOC123111825, LOC123143496, LOC123116517, LOC123144763, LOC123054782, LOC123128270, LOC123125080, LOC123137225, LOC123072629, LOC123124010, LOC123046373, TraesCS4D03G0757600, TraesCS3B03G0514500, LOC123144527, LOC123136263, LOC123138118, LOC123182944, LOC123070555, LOC123132485, LOC123145861, LOC123071901, LOC123131708, LOC123157464, LOC123049387,
LOC123165098, LOC123182593, LOC123091820, LOC123114268, LOC123127660, LOC123063010, LOC123148229, LOC123110046, LOC123157819, TraesCS1B03G0531100, LOC123052534, TraesCS1D03G0942400, LOC123085362, LOC123077397, LOC123143769, LOC123136182, TraesCS6A03G1026800, LOC123190623, LOC123086232, LOC123092677, LOC123097035, LOC123068873, LOC123170041, LOC123087927, LOC780655,
LOC123088153, LOC123136556, LOC123181130, LOC123066691, LOC123181405, LOC123045297, LOC123092118, LOC123181118, LOC123088443, LOC123147659, LOC123086149, LOC123160901, LOC123165310, TraesCS4D03G0758200, LOC123190633, LOC123150293, LOC123121383, LOC123128729, LOC123080220, LOC123063710, LOC123180562, TraesCS7A03G1214100, LOC123147611, LOC123114360, TraesCS2D03G1252800,
LOC123135517, LOC123121943, LOC123140034, LOC123069635, LOC123085205, LOC123123772, LOC123087567, LOC123181239, LOC123180748, LOC123098104, LOC123062384, LOC123077245, LOC780697, LOC123063528, LOC123127464, LOC123113908, LOC123162187, LOC123114517, TraesCS5D03G0061600, LOC123148232, LOC123043217, LOC123123415, LOC123065971, LOC123191664, LOC123092404,
LOC123121808, LOC123085623, LOC123165887, TraesCS3A03G0193000, LOC123180957, LOC123111553, LOC123144010, LOC123048333, TraesCS5A03G1173600, LOC123186572, LOC123085348, LOC123097981, LOC123154525, LOC123182694, LOC123123853, TraesCS2A03G0364800, LOC123044988, LOC123104186, LOC123092694, LOC123132227, LOC123167533, LOC123144063, LOC123053136, LOC123092812, LOC123158162,
LOC123145919, LOC123152974, LOC123080815, LOC123070314, TraesCS5B03G0922900, LOC123046962, LOC123046529, LOC123042116, LOC123105598, LOC123097378, LOC123103608, LOC123046952, LOC123149724, LOC780665, LOC123078965, LOC123181175, LOC123120834, TraesCS7B03G1095200, LOC123168453, LOC123061714, LOC123146294, LOC123113625, LOC123164330, LOC123132158, LOC123097994,
LOC123145367, LOC123078766, LOC123143694, LOC123044268, LOC123135548, TraesCS2D03G0381500, LOC123172605, LOC123189044, LOC123060341, LOC123163862, LOC123122652, TraesCS1A03G0969400, TraesCS1A03G0460400, LOC123103356, TraesCS3B03G0235200, TraesCS2B03G1480700, LOC123139664, LOC123143120, LOC123110147, LOC123144048, LOC123044715, LOC123061862, LOC123097730, LOC123085934, LOC123182894,
TraesCS7A03G0195800, LOC123137416, LOC123054792, LOC123143093, LOC123087670, LOC123155944, LOC123119632, LOC123114359

RNA processing > pre-mRNA splicing > U1/U2/U4/U5-associated Sm accessory ribonucleoprotein complex (25):
LOC123045720, LOC123052809, LOC123053594, LOC123072757, LOC123080932, LOC123093863, LOC123094041, LOC123099084, LOC123106044, LOC123106193, LOC123132020, LOC123136591, LOC123144104, LOC123144642, LOC123147398, LOC123149369, LOC123157702, LOC123161594, LOC123166120, LOC123188677, LOC123189490, TraesCS2A03G0357400, TraesCS2B03G0476700, TraesCS6A03G0565100, TraesCS6B03G0652200

RNA processing > pre-mRNA splicing > U6-associated LSm accessory ribonucleoprotein complex (29):
- LOC123189325 (sm-like protein LSM1B)
- LOC123161401 (sm-like protein LSM7)
- LOC123055025 (sm-like protein LSM7)
- LOC123053420 (sm-like protein LSM1B)
- TraesCS1D03G0136900
- LOC123079875 (sm-like protein LSM3A)
- LOC123181869 (sm-like protein LSM5)
- LOC123045311 (U6 snRNA-associated Sm-like protein LSm6)
- LOC123150004 (sm-like protein LSM8)
- LOC123078062 (probable U6 snRNA-associated Sm-like protein LSm4)
- LOC123062718 (sm-like protein LSM3A)
- LOC123092587 (sm-like protein LSM5)
- LOC123069570 (probable U6 snRNA-associated Sm-like protein LSm4)
- LOC123183428 (sm-like protein LSM8)
- LOC123134847 (sm-like protein LSM3A)
- LOC123147364 (sm-like protein LSM2)
- LOC123160113 (sm-like protein LSM2)
- LOC123057691 (sm-like protein LSM3A)
- LOC123053147 (U6 snRNA-associated Sm-like protein LSm6)
- LOC123189061 (U6 snRNA-associated Sm-like protein LSm6)
- LOC123060984 (probable U6 snRNA-associated Sm-like protein LSm4)
- LOC123190880 (sm-like protein LSM7)
- LOC123045581 (sm-like protein LSM1B)
- LOC123182155 (sm-like protein LSM3A)
- LOC123054276 (sm-like protein LSM5)
- LOC123071084 (sm-like protein LSM8)
- LOC123047226 (sm-like protein LSM7)
- LOC123167833 (sm-like protein LSM2)
- LOC123148105 (sm-like protein LSM7)

RNA processing > pre-mRNA splicing > U12-type-intron-specific minor spliceosome (36):
LOC123045251, LOC123046961, LOC123047475, LOC123051694, LOC123053084, LOC123054791, LOC123060771, LOC123060877, LOC123069327, LOC123069542, LOC123077850, LOC123078026, LOC123104384, LOC123104722, LOC123105306, LOC123112666, LOC123113574, LOC123122160, LOC123122649, LOC123123098, LOC123131644, LOC123132065, LOC123133173, LOC123136091, LOC123143023,
LOC123143605, LOC123181258, LOC123184823, LOC123188993, LOC123190632, LOC123191863, TraesCS2A03G0713900, TraesCS2B03G0355400, TraesCS2B03G0611700, TraesCS2B03G1467900, TraesCS6B03G0276700

RNA processing > pre-mRNA splicing > spliceosome-associated non-snRNP MOS4-associated complex (MAC) (70):
- LOC123043992 (pre-mRNA-splicing factor SYF1)
- LOC123044996 (pre-mRNA-processing factor 19)
- LOC123051861 (pre-mRNA-splicing factor SYF1)
- LOC123058087 (protein BUD31 homolog 2)
- LOC123059698 (pre-mRNA-splicing factor ISY1 homolog)
- LOC123060980 (protein pleiotropic regulatory locus 1)
- LOC123061036 (pre-mRNA-splicing factor SPF27 homolog)
- LOC123062661 (protein BUD31 homolog 1)
- LOC123067048 (pre-mRNA-splicing factor ISY1 homolog)
- LOC123069565 (protein pleiotropic regulatory locus 1)
- LOC123069627 (pre-mRNA-splicing factor SPF27 homolog)
- LOC123071481 (protein BUD31 homolog 1)
- LOC123078054 (protein pleiotropic regulatory locus 1)
- LOC123078109 (pre-mRNA-splicing factor SPF27 homolog)
- LOC123079818 (protein BUD31 homolog 1)
- LOC123085305 (protein MOS2)
- LOC123085945 (RNA helicase aquarius)
- LOC123086075 (pre-mRNA-processing factor 17)
- LOC123087863 (BUD13 homolog)
- LOC123092024 (pre-mRNA-processing factor 17)
- LOC123092738 (protein MOS2)
- LOC123093729 (pre-mRNA-processing factor 19)
- LOC123097277 (pre-mRNA-processing factor 17)
- LOC123097287 (RNA helicase aquarius)
- LOC123098033 (protein MOS2)
- LOC123098972 (pre-mRNA-processing factor 19)
- LOC123104449 (cell division cycle 5-like protein)
- LOC123105498 (cell division cycle 5-like protein)
- LOC123105909 (pre-mRNA-processing factor 19)
- LOC123112743 (cell division cycle 5-like protein)
- LOC123113800 (cell division cycle 5-like protein)
- LOC123120295 (pre-mRNA-processing factor 19)
- LOC123122219 (cell division cycle 5-like protein)
- LOC123123299 (cell division cycle 5-like protein)
- LOC123127631 (pre-mRNA-splicing factor ISY1 homolog)
- LOC123132175 (protein arginine N-methyltransferase 5)
- LOC123135111 (protein BUD31 homolog 2)
- LOC123136208 (protein arginine N-methyltransferase 5)
- LOC123137394 (pre-mRNA-splicing factor ISY1 homolog)
- LOC123143713 (protein arginine N-methyltransferase 5)
- LOC123144742 (pre-mRNA-splicing factor ISY1 homolog)
- LOC123145568 (SNW/SKI-interacting protein A)
- LOC123147940 (crooked neck-like protein 1)
- LOC123148507 (pre-mRNA-splicing factor syf2)
- LOC123151931 (zinc finger CCCH domain-containing protein 40)
- LOC123152104 (SNW/SKI-interacting protein B)
- LOC123153198 (pre-mRNA-splicing factor syf1 homolog)
- LOC123155830 (crooked neck-like protein 1)
- LOC123159630 (pre-mRNA-splicing factor syf2)
- LOC123162176 (zinc finger CCCH domain-containing protein 40)
- LOC123163807 (crooked neck-like protein 1)
- LOC123164558 (zinc finger CCCH domain-containing protein 40)
- LOC123165324 (BUD13 homolog)
- LOC123166438 (pre-mRNA-splicing factor syf2)
- LOC123166711 (pre-mRNA-splicing factor syf1 homolog)
- LOC123172626 (RNA helicase aquarius)
- LOC123180985 (pre-mRNA-processing factor 19)
- LOC123182188 (protein BUD31 homolog 2)
- LOC123187745 (pre-mRNA-splicing factor SYF1)
- TraesCS3B03G0880700
- TraesCS3B03G1099900
- TraesCS3D03G0076700
- TraesCS4B03G0048600
- TraesCS4B03G0518900
- TraesCS5B03G0720300
- TraesCS5D03G0651200
- TraesCS6A03G0820900
- TraesCS6B03G0974500
- TraesCS7B03G0258000
- TraesCS7D03G0819600

RNA processing > pre-mRNA splicing > spliceosome-associated non-snRNP factor activities (87):
- LOC123039238 (serine/arginine-rich splicing factor RS2Z33)
- LOC123043736 (serine/arginine-rich splicing factor SR30)
- LOC123044095 (serine/arginine-rich SC35-like splicing factor SCL33)
- LOC123050970 (serine/arginine-rich splicing factor RS31)
- LOC123051591 (serine/arginine-rich-splicing factor SR34)
- LOC123051967 (serine/arginine-rich SC35-like splicing factor SCL33)
- LOC123053202 (serine/arginine-rich-splicing factor SR34)
- LOC123060562 (serine/arginine-rich splicing factor RS2Z32)
- LOC123061234 (suppressor of mec-8 and unc-52 protein homolog 1)
- LOC123061506 (polypyrimidine tract-binding protein homolog 1)
- LOC123061814 (serine/arginine-rich-splicing factor SR34)
- LOC123069120 (serine/arginine-rich splicing factor RS2Z32)
- LOC123069820 (suppressor of mec-8 and unc-52 protein homolog 1)
- LOC123070150 (polypyrimidine tract-binding protein homolog 1)
- LOC123070505 (serine/arginine-rich-splicing factor SR34)
- LOC123077652 (serine/arginine-rich splicing factor RS2Z32)
- LOC123078294 (suppressor of mec-8 and unc-52 protein homolog 1)
- LOC123078586 (polypyrimidine tract-binding protein homolog 1)
- LOC123078916 (serine/arginine-rich-splicing factor SR34)
- LOC123082366 (serine/threonine-protein kinase prp4)
- LOC123085875 (serine/arginine-rich SC35-like splicing factor SCL28)
- LOC123085922 (polypyrimidine tract-binding protein homolog 1)
- LOC123085974 (serine/arginine-rich splicing factor SR34A)
- LOC123086273 (filaggrin)
- LOC123086367 (suppressor of mec-8 and unc-52 protein homolog 2)
- LOC123087284 (serine/arginine-rich SC35-like splicing factor SCL30)
- LOC123088039 (RNA-binding protein 2)
- LOC123088262 (nuclear speckle RNA-binding protein A)
- LOC123090669 (serine/arginine-rich SC35-like splicing factor SCL30)
- LOC123090841 (serine/threonine-protein kinase PRP4 homolog)
- LOC123091678 (suppressor of mec-8 and unc-52 protein homolog 2)
- LOC123091964 (polypyrimidine tract-binding protein homolog 1)
- LOC123092004 (serine/arginine-rich SC35-like splicing factor SCL28)
- LOC123094071 (serine/arginine-rich splicing factor RS31)
- LOC123095684 (serine/arginine-rich SC35-like splicing factor SCL30)
- LOC123095856 (serine/threonine-protein kinase prp4)
- LOC123096610 (suppressor of mec-8 and unc-52 protein homolog 2)
- LOC123096754 (serine/arginine repetitive matrix protein 2)
- LOC123097399 (serine/arginine-rich SC35-like splicing factor SCL28)
- LOC123097400 (polypyrimidine tract-binding protein homolog 1)
- LOC123097510 (serine/arginine-rich-splicing factor SR34)
- LOC123099475 (serine/threonine-protein kinase prp4)
- LOC123101895 (serine/threonine-protein kinase prpf4B)
- LOC123102480 (serine/arginine-rich SC35-like splicing factor SCL30)
- LOC123104494 (splicing factor 3A subunit 2)
- LOC123106211 (serine/arginine-rich splicing factor RS31)
- LOC123106446 (serine/arginine-rich splicing factor RS2Z33)
- LOC123110035 (serine/threonine-protein kinase prpf4B)
- LOC123110686 (serine/arginine-rich SC35-like splicing factor SCL30)
- LOC123112777 (proline-rich protein 36)
- LOC123113946 (serine/arginine-rich splicing factor RS2Z32)
- LOC123118999 (serine/threonine-protein kinase prpf4B)
- LOC123119693 (serine/arginine-rich SC35-like splicing factor SCL30)
- LOC123122256 (MAGE-like protein 2)
- LOC123127673 (serine/arginine-rich splicing factor RSZ23)
- LOC123129630 (serine/arginine-rich-splicing factor SR34)
- LOC123131876 (serine/arginine-rich splicing factor RS41)
- LOC123135841 (serine/arginine-rich splicing factor RS41)
- LOC123137440 (serine/arginine-rich splicing factor RSZ23)
- LOC123138913 (serine/arginine-rich splicing factor RSZ21)
- LOC123144786 (serine/arginine-rich splicing factor RSZ23)
- LOC123145836 (serine/arginine-rich splicing factor RSZ21)
- LOC123147479 (pre-mRNA-splicing factor SLU7)
- LOC123147998 (nuclear speckle RNA-binding protein A)
- LOC123149143 (serine/arginine-rich splicing factor RSZ21A)
- LOC123150795 (nuclear speckle RNA-binding protein A)
- LOC123152387 (RNA-binding protein 1)
- LOC123154346 (polypyrimidine tract-binding protein homolog 1)
- LOC123157181 (serine/arginine-rich splicing factor RSZ21A)
- LOC123159366 (pre-mRNA-splicing factor SLU7)
- LOC123160611 (polypyrimidine tract-binding protein homolog 1)
- LOC123164316 (nuclear speckle RNA-binding protein A)
- LOC123164762 (nuclear speckle RNA-binding protein A)
- LOC123166963 (nuclear speckle RNA-binding protein A)
- LOC123168850 (polypyrimidine tract-binding protein homolog 1)
- LOC123169807 (pre-mRNA-splicing factor SLU7)
- LOC123180114 (serine/arginine-rich splicing factor RS2Z33)
- LOC123180619 (serine/arginine-rich splicing factor RS2Z33)
- LOC123186938 (serine/arginine-rich splicing factor RS31)
- LOC123187846 (serine/arginine-rich SC35-like splicing factor SCL33)
- LOC780657 (serine/arginine-rich splicing factor RSZ21)
- LOC780660 (serine/arginine-rich splicing factor SR30)
- LOC780668 (serine/arginine-rich-splicing factor SR34)
- LOC780696 (serine/arginine-rich splicing factor RS2Z32)
- TraesCS4B03G0413200
- TraesCS5D03G0725600
- TraesCS7B03G0455200

RNA processing > pre-mRNA splicing > spliceosome assembly and disassembly (52):
LOC123040892 LOC123093955 LOC123134672 LOC123149969 LOC123114407 LOC123115773 LOC123052578 LOC123124323 TraesCS5A03G0124700 LOC123095842 LOC123092984 LOC123188538 LOC123135471 LOC123157436 LOC123181875 LOC123087129 LOC123123959 LOC123069793 LOC123099135 LOC123078953 LOC123110405 LOC123068907 TraesCS7A03G0464400 LOC123131067 TraesCS7D03G0701900
LOC123167054 LOC123052025 LOC123044718 LOC123071061 LOC123150349 LOC123069366 LOC123134673 LOC123139467 LOC123087524 LOC123051890 LOC123166130 LOC123183423 LOC123147247 LOC123161029 TraesCS2A03G0335800 LOC123131673 LOC123099862 LOC123085691 LOC123098258 LOC123078347 LOC123128900 LOC123085072 LOC123143060 TraesCS7B03G0531600 LOC123054340
LOC123090833 LOC123061264

RNA processing > pre-mRNA splicing > intron-lariat-RNA degrading (3):
- LOC123095963 (lariat debranching enzyme-like)
- LOC123090931 (lariat debranching enzyme)
- LOC123087029 (lariat debranching enzyme)
